Protoheme biosynthesis in Idiomarina xiamenensis 10-D-4

Class: Porphyrin-containing compound metabolism. Proteins placed by automatic annotation (unreviewed entries).

Sub-pathway: protoheme from protoporphyrin-IX
Step 1 of 1: protoporphyrin ferrochelatase (EC 4.98.1.1); coproporphyrin ferrochelatase (EC 4.99.1.9). Genes: hemH (A10D4_10029, K2K688)
  heme b + 2 H(+) = protoporphyrin IX + Fe(2+) [RHEA:22584]
  Fe-coproporphyrin III + 2 H(+) = coproporphyrin III + Fe(2+) [RHEA:49572]

Not placed at a step:
Other members. Genes: A10D4_11586 (K2JYX7)
